Citric acid cycle in Alcaligenes faecalis NBIB 017
Subsystem of AGORA2 Alcaligenes faecalis NBIB 017, a genome-scale metabolic model of Alcaligenes faecalis NBIB 017, version 2.01. It holds 21 reactions and 16 genes.

1. succinate dehyrdogenase, EC 1.3.99.1
   Flavin adenine dinucleotide reduced + Ubiquinone-8 <-> Flavin adenine dinucleotide oxidized + Ubiquinol-8  (cytosol)
   Genes: (Alcaligenes_faecalis_NBIB_017__.RAST.CDS.1483 and Alcaligenes_faecalis_NBIB_017__.RAST.CDS.1482) or Alcaligenes_faecalis_NBIB_017__.RAST.CDS.1480 or Alcaligenes_faecalis_NBIB_017__.RAST.CDS.1481

2. 3-Carboxy-1-hydroxypropyl-ThPP:lipoamide, EC 1.2.4.2
   3-Carboxy-1-hydroxypropyl-ThPP + lipoamide <-> S-Succinyldihydrolipoamide + Thiamine diphosphate  (cytosol)
   Genes: Alcaligenes_faecalis_NBIB_017__.RAST.CDS.1491

3. 2-oxoglutarate dehydrogenase, EC 1.2.4.2
   2-Oxoglutarate + proton + Thiamine diphosphate -> 3-Carboxy-1-hydroxypropyl-ThPP + Carbon dioxide  (cytosol)
   Genes: Alcaligenes_faecalis_NBIB_017__.RAST.CDS.1491

4. aconitase (half-reaction A, Citrate hydro-lyase), EC 4.2.1.3
   Citrate <-> cis-Aconitate + Water  (cytosol)
   Genes: Alcaligenes_faecalis_NBIB_017__.RAST.CDS.1468 or ((Alcaligenes_faecalis_NBIB_017__.RAST.CDS.2102 or Alcaligenes_faecalis_NBIB_017__.RAST.CDS.906) and unknown gene)

5. aconitase (half-reaction B, Isocitrate hydro-lyase), EC 4.2.1.3
   cis-Aconitate + Water <-> Isocitrate  (cytosol)
   Genes: Alcaligenes_faecalis_NBIB_017__.RAST.CDS.1468 or ((Alcaligenes_faecalis_NBIB_017__.RAST.CDS.906 or Alcaligenes_faecalis_NBIB_017__.RAST.CDS.2102) and unknown gene)

6. isocitrate dehydrogenase NAD irreversible
   Isocitrate + Nicotinamide adenine dinucleotide -> 2-Oxoglutarate + Carbon dioxide + Nicotinamide adenine dinucleotide - reduced  (cytosol)

7. Isocitrate Dehydrogenase (NADP), EC 1.1.1.42
   Isocitrate + Nicotinamide adenine dinucleotide phosphate -> 2-Oxoglutarate + Carbon dioxide + Nicotinamide adenine dinucleotide phosphate - reduced  (cytosol)

8. Isocitrate lyase, EC 4.1.3.1
   Isocitrate -> glyoxylate + Succinate  (cytosol)
   Genes: Alcaligenes_faecalis_NBIB_017__.RAST.CDS.533

9. succinate dehydrogenase, EC 1.3.5.2
   Flavin adenine dinucleotide oxidized + Succinate <-> Flavin adenine dinucleotide reduced + Fumarate  (cytosol)
   Genes: Alcaligenes_faecalis_NBIB_017__.RAST.CDS.1480 or Alcaligenes_faecalis_NBIB_017__.RAST.CDS.1481 or (unknown gene and Alcaligenes_faecalis_NBIB_017__.RAST.CDS.1483 and Alcaligenes_faecalis_NBIB_017__.RAST.CDS.1482)

10. fumarate reductase, EC 1.3.99.1
   Fumarate + Menaquinol 8 -> Menaquinone 8 + Succinate  (cytosol)
   Genes: Alcaligenes_faecalis_NBIB_017__.RAST.CDS.1482 or (Alcaligenes_faecalis_NBIB_017__.RAST.CDS.1480 and unknown genes and Alcaligenes_faecalis_NBIB_017__.RAST.CDS.1481) or (Alcaligenes_faecalis_NBIB_017__.RAST.CDS.1483 and Alcaligenes_faecalis_NBIB_017__.RAST.CDS.1482)

11. succinate dehydrogenase (irreversible), EC 1.3.5.2
   Ubiquinone-8 + Succinate -> Fumarate + Ubiquinol-8  (cytosol)
   Genes: Alcaligenes_faecalis_NBIB_017__.RAST.CDS.1482 or (Alcaligenes_faecalis_NBIB_017__.RAST.CDS.1481 and unknown genes and Alcaligenes_faecalis_NBIB_017__.RAST.CDS.1480) or (Alcaligenes_faecalis_NBIB_017__.RAST.CDS.1483 and Alcaligenes_faecalis_NBIB_017__.RAST.CDS.1482)

12. fumarate reductase, EC 1.3.99.1
   2-Demethylmenaquinol 8 + Fumarate -> 2-Demethylmenaquinone 8 + Succinate  (cytosol)
   Genes: Alcaligenes_faecalis_NBIB_017__.RAST.CDS.1482 or (unknown gene and Alcaligenes_faecalis_NBIB_017__.RAST.CDS.1481 and unknown genes and Alcaligenes_faecalis_NBIB_017__.RAST.CDS.1480) or (Alcaligenes_faecalis_NBIB_017__.RAST.CDS.1482 and Alcaligenes_faecalis_NBIB_017__.RAST.CDS.1483)

13. succinyl-CoA synthetase (ADP-forming), EC 6.2.1.5
   ATP + Coenzyme A + Succinate <-> ADP + hydrogenphosphate + Succinyl-CoA  (cytosol)
   Genes: Alcaligenes_faecalis_NBIB_017__.RAST.CDS.355 and Alcaligenes_faecalis_NBIB_017__.RAST.CDS.356

14. succinyl-CoA:enzyme N6-(dihydrolipoyl)lysine S-succinyltransferase, irreversible
   dihydrolipoamide + Succinyl-CoA -> S-Succinyldihydrolipoamide + Coenzyme A  (cytosol)
   Genes: Alcaligenes_faecalis_NBIB_017__.RAST.CDS.1492

15. fumarate reductase, EC 1.3.99.1
   Fumarate + Ubiquinol-8 -> Ubiquinone-8 + Succinate  (cytosol)

16. Fumarase, EC 4.2.1.2
   Fumarate + Water <-> L-malate  (cytosol)
   Genes: Alcaligenes_faecalis_NBIB_017__.RAST.CDS.1260 or Alcaligenes_faecalis_NBIB_017__.RAST.CDS.119

17. Malate Dehydrogenase, EC 1.1.1.299, 1.1.1.37
   L-malate + Nicotinamide adenine dinucleotide <-> proton + Nicotinamide adenine dinucleotide - reduced + Oxaloacetate  (cytosol)
   Genes: Alcaligenes_faecalis_NBIB_017__.RAST.CDS.1478

18. citrate synthase, EC 2.3.3.1, 2.3.3.16, 2.3.3.3
   Acetyl-CoA + Water + Oxaloacetate -> Citrate + Coenzyme A + proton  (cytosol)

19. Citrate Lyase, EC 4.1.3.6
   Citrate -> Acetate + Oxaloacetate  (cytosol)

20. Oxaloacetate synthase, reversible, EC 2.3.3.1, 2.3.3.3, 4.1.3.7
   Citrate + Coenzyme A + proton <-> Acetyl-CoA + Water + Oxaloacetate  (cytosol)
   Genes: Alcaligenes_faecalis_NBIB_017__.RAST.CDS.1485

21. phosphoenolpyruvate carboxykinase, EC 4.1.1.49
   ATP + Oxaloacetate -> ADP + Carbon dioxide + Phosphoenolpyruvate  (cytosol)

Genes: Alcaligenes_faecalis_NBIB_017__.RAST.CDS.1491, Alcaligenes_faecalis_NBIB_017__.RAST.CDS.1468, Alcaligenes_faecalis_NBIB_017__.RAST.CDS.2102, Alcaligenes_faecalis_NBIB_017__.RAST.CDS.906, Alcaligenes_faecalis_NBIB_017__.RAST.CDS.1482, Alcaligenes_faecalis_NBIB_017__.RAST.CDS.1480, Alcaligenes_faecalis_NBIB_017__.RAST.CDS.1481, Alcaligenes_faecalis_NBIB_017__.RAST.CDS.1483, Alcaligenes_faecalis_NBIB_017__.RAST.CDS.1260, Alcaligenes_faecalis_NBIB_017__.RAST.CDS.119, Alcaligenes_faecalis_NBIB_017__.RAST.CDS.533, Alcaligenes_faecalis_NBIB_017__.RAST.CDS.1478, Alcaligenes_faecalis_NBIB_017__.RAST.CDS.1485, Alcaligenes_faecalis_NBIB_017__.RAST.CDS.355, Alcaligenes_faecalis_NBIB_017__.RAST.CDS.356, Alcaligenes_faecalis_NBIB_017__.RAST.CDS.1492